GDP-L-fucose biosynthesis via de novo pathway in Mycolicibacterium duvalii

Class: Nucleotide-sugar biosynthesis. Proteins placed by automatic annotation (unreviewed entries).

Sub-pathway: GDP-L-fucose from GDP-alpha-D-mannose
Step 2 of 2: GDP-L-fucose synthase (EC 1.1.1.271). Genes: epiA (MDUV_28620, A0A7I7K3Q2)
  GDP-beta-L-fucose + NADP(+) = GDP-4-dehydro-alpha-D-rhamnose + NADPH + H(+) [RHEA:18885]
